EMBL GEMs Thermosediminibacter oceani DSM 16646: Cell Envelope Biosynthesis
Organism: Thermosediminibacter oceani DSM 16646
88 reactions and 29 genes.
The model file names no subsystems; reactions are grouped by the subsystem or pathway that their identifiers have in BiGG, VMH, KEGG or MetaCyc, so a group may be only a fragment of its pathway.

1. 3-oxoacyl-[acyl-carrier-protein] reductase (n-C4:0), EC 1.1.1.100
   Acetoacetyl-ACP + H+ + NADPH <-> (3R)-3-Hydroxyacyl-[acyl-carrier protein] + NADP+  (cytosol)
   Genes: WP_013275859.1

2. 3-hydroxyacyl-[acyl-carrier-protein] dehydratase (n-C4:0), EC 4.2.1.58
   (3R)-3-Hydroxyacyl-[acyl-carrier protein] -> But-2-enoyl-[acyl-carrier protein] + H2O  (cytosol)
   Genes: WP_013276743.1

3. Enoyl-[acyl-carrier-protein] reductase (NADH) (n-C4:0), EC 2.3.1.-
   But-2-enoyl-[acyl-carrier protein] + H+ + NADH -> Butyryl-ACP (n-C4:0ACP) + NAD+  (cytosol)
   Genes: WP_013275857.1

4. 3-oxoacyl-[acyl-carrier-protein] synthase (n-C6:0), EC 2.3.1.86
   Butyryl-ACP (n-C4:0ACP) + H+ + Malonyl-[acyl-carrier protein] -> 3-Oxohexanoyl-[acyl-carrier protein] + Acyl carrier protein + CO2  (cytosol)
   Genes: WP_013275855.1 or WP_013275861.1

5. 3-oxoacyl-[acyl-carrier-protein] reductase (n-C6:0), EC 2.3.1.86
   3-Oxohexanoyl-[acyl-carrier protein] + H+ + NADPH <-> (R)-3-Hydroxyhexanoyl-[acyl-carrier protein] + NADP+  (cytosol)
   Genes: WP_013275859.1

6. 3-hydroxyacyl-[acyl-carrier-protein] dehydratase (n-C6:0), EC 4.2.1.59
   (R)-3-Hydroxyhexanoyl-[acyl-carrier protein] -> H2O + Trans-Hex-2-enoyl-[acyl-carrier protein]  (cytosol)
   Genes: WP_013276743.1

7. Enoyl-[acyl-carrier-protein] reductase (NADH) (n-C6:0), EC 2.3.1.-
   H+ + NADH + Trans-Hex-2-enoyl-[acyl-carrier protein] -> Hexanoyl-ACP (n-C6:0ACP) + NAD+  (cytosol)
   Genes: WP_013275857.1

8. 3-oxoacyl-[acyl-carrier-protein] synthase (n-C8:0), EC 2.3.1.86
   H+ + Hexanoyl-ACP (n-C6:0ACP) + Malonyl-[acyl-carrier protein] -> 3-Oxooctanoyl-[acyl-carrier protein] + Acyl carrier protein + CO2  (cytosol)
   Genes: WP_013275855.1 or WP_013275861.1

9. 3-oxoacyl-[acyl-carrier-protein] reductase (n-C8:0), EC 2.3.1.86
   3-Oxooctanoyl-[acyl-carrier protein] + H+ + NADPH <-> (R)-3-Hydroxyoctanoyl-[acyl-carrier protein] + NADP+  (cytosol)
   Genes: WP_013275859.1

10. 3-hydroxyacyl-[acyl-carrier-protein] dehydratase (n-C8:0), EC 4.2.1.59
   (R)-3-Hydroxyoctanoyl-[acyl-carrier protein] -> H2O + Trans-Oct-2-enoyl-[acyl-carrier protein]  (cytosol)
   Genes: WP_013276743.1

11. Enoyl-[acyl-carrier-protein] reductase (NADH) (n-C8:0), EC 2.3.1.-
   H+ + NADH + Trans-Oct-2-enoyl-[acyl-carrier protein] -> NAD+ + Octanoyl-ACP (n-C8:0ACP)  (cytosol)
   Genes: WP_013275857.1

12. 3-oxoacyl-[acyl-carrier-protein] synthase (n-C10:0), EC 2.3.1.86
   H+ + Malonyl-[acyl-carrier protein] + Octanoyl-ACP (n-C8:0ACP) -> 3-Oxodecanoyl-[acyl-carrier protein] + Acyl carrier protein + CO2  (cytosol)
   Genes: WP_013275855.1 or WP_013275861.1

13. 3-oxoacyl-[acyl-carrier-protein] reductase (n-C10:0), EC 2.3.1.86
   3-Oxodecanoyl-[acyl-carrier protein] + H+ + NADPH <-> (R)-3-Hydroxydecanoyl-[acyl-carrier protein] + NADP+  (cytosol)
   Genes: WP_013275859.1

14. 3-hydroxyacyl-[acyl-carrier-protein] dehydratase (n-C10:0), EC 4.2.1.59
   (R)-3-Hydroxydecanoyl-[acyl-carrier protein] -> H2O + Trans-Dec-2-enoyl-[acyl-carrier protein]  (cytosol)
   Genes: WP_013276743.1

15. Enoyl-[acyl-carrier-protein] reductase (NADH) (n-C10:0), EC 2.3.1.-
   H+ + NADH + Trans-Dec-2-enoyl-[acyl-carrier protein] -> Decanoyl-ACP (n-C10:0ACP) + NAD+  (cytosol)
   Genes: WP_013275857.1

16. 3-oxoacyl-[acyl-carrier-protein] synthase (n-C12:0), EC 2.3.1.86
   Decanoyl-ACP (n-C10:0ACP) + H+ + Malonyl-[acyl-carrier protein] -> 3-Oxododecanoyl-[acyl-carrier protein] + Acyl carrier protein + CO2  (cytosol)
   Genes: WP_013275855.1 or WP_013275861.1

17. 3-oxoacyl-[acyl-carrier-protein] reductase (n-C12:0), EC 2.3.1.86
   3-Oxododecanoyl-[acyl-carrier protein] + H+ + NADPH <-> (R)-3-Hydroxydodecanoyl-[acyl-carrier protein] + NADP+  (cytosol)
   Genes: WP_013275859.1

18. 3-hydroxyacyl-[acyl-carrier-protein] dehydratase (n-C12:0), EC 4.2.1.59
   (R)-3-Hydroxydodecanoyl-[acyl-carrier protein] -> H2O + Trans-Dodec-2-enoyl-[acyl-carrier protein]  (cytosol)
   Genes: WP_013276743.1

19. Enoyl-[acyl-carrier-protein] reductase (NADH) (n-C12:0), EC 2.3.1.-
   H+ + NADH + Trans-Dodec-2-enoyl-[acyl-carrier protein] -> Dodecanoyl-ACP (n-C12:0ACP) + NAD+  (cytosol)
   Genes: WP_013275857.1

20. 3-oxoacyl-[acyl-carrier-protein] synthase (n-C14:0), EC 2.3.1.86
   Dodecanoyl-ACP (n-C12:0ACP) + H+ + Malonyl-[acyl-carrier protein] -> 3-Oxotetradecanoyl-[acyl-carrier protein] + Acyl carrier protein + CO2  (cytosol)
   Genes: WP_013275855.1 or WP_013275861.1

21. 3-oxoacyl-[acyl-carrier-protein] reductase (n-C14:0), EC 2.3.1.86
   3-Oxotetradecanoyl-[acyl-carrier protein] + H+ + NADPH <-> (R)-3-Hydroxytetradecanoyl-[acyl-carrier protein] + NADP+  (cytosol)
   Genes: WP_013275859.1

22. 3-hydroxyacyl-[acyl-carrier-protein] dehydratase (n-C14:0), EC 4.2.1.59
   (R)-3-Hydroxytetradecanoyl-[acyl-carrier protein] -> H2O + Trans-Tetradec-2-enoyl-[acyl-carrier protein]  (cytosol)
   Genes: WP_013276743.1

23. Enoyl-[acyl-carrier-protein] reductase (NADH) (n-C14:0), EC 2.3.1.-
   H+ + NADH + Trans-Tetradec-2-enoyl-[acyl-carrier protein] -> Myristoyl-ACP (n-C14:0ACP) + NAD+  (cytosol)
   Genes: WP_013275857.1

24. 3-oxoacyl-[acyl-carrier-protein] synthase (n-C16:0), EC 2.3.1.86
   H+ + Malonyl-[acyl-carrier protein] + Myristoyl-ACP (n-C14:0ACP) -> 3-Oxohexadecanoyl-[acyl-carrier protein] + Acyl carrier protein + CO2  (cytosol)
   Genes: WP_013275855.1 or WP_013275861.1

25. 3-oxoacyl-[acyl-carrier-protein] reductase (n-C16:0), EC 2.3.1.86
   3-Oxohexadecanoyl-[acyl-carrier protein] + H+ + NADPH <-> R-3-hydroxypalmitoyl-[acyl-carrier protein] + NADP+  (cytosol)
   Genes: WP_013275859.1

26. 3-hydroxyacyl-[acyl-carrier-protein] dehydratase (n-C16:0), EC 4.2.1.59
   R-3-hydroxypalmitoyl-[acyl-carrier protein] -> H2O + Trans-Hexadec-2-enoyl-[acyl-carrier protein]  (cytosol)
   Genes: WP_013276743.1

27. Enoyl-[acyl-carrier-protein] reductase (NADH) (n-C16:0), EC 1.3.1.9
   H+ + NADH + Trans-Hexadec-2-enoyl-[acyl-carrier protein] -> NAD+ + Palmitoyl-ACP (n-C16:0ACP)  (cytosol)
   Genes: WP_013275857.1

28. 3-oxoacyl-[acyl-carrier-protein] synthase (n-C18:0), EC 2.3.1.41
   H+ + Malonyl-[acyl-carrier protein] + Palmitoyl-ACP (n-C16:0ACP) -> 3-Oxooctadecanoyl-[acyl-carrier protein] + Acyl carrier protein + CO2  (cytosol)
   Genes: WP_013275855.1 or WP_013275861.1

29. 3-oxoacyl-[acyl-carrier-protein] reductase (n-C18:0), EC 1.1.1.100
   3-Oxooctadecanoyl-[acyl-carrier protein] + H+ + NADPH <-> (R)-3-Hydroxyoctadecanoyl-[acyl-carrier protein] + NADP+  (cytosol)
   Genes: WP_013275859.1

30. 3-hydroxyacyl-[acyl-carrier-protein] dehydratase (n-C18:0), EC 4.2.1.61
   (R)-3-Hydroxyoctadecanoyl-[acyl-carrier protein] -> H2O + Trans-octadec-2-enoyl-[acyl-carrier protein]  (cytosol)
   Genes: WP_013276743.1

31. Enoyl-[acyl-carrier-protein] reductase (NADH) (n-C18:0), EC 1.3.1.9
   H+ + NADH + Trans-octadec-2-enoyl-[acyl-carrier protein] -> NAD+ + Octadecanoyl-ACP (n-C18:0ACP)  (cytosol)
   Genes: WP_013275857.1

32. Acyl-[acyl-carrier-protein] synthetase  (n-C14:1), EC 6.2.1.20
   Acyl carrier protein + ATP + Tetradecenoate (n-C14:1) -> AMP + Diphosphate + Cis-tetradec-7-enoyl-[acyl-carrier protein] (n-C14:1)  (cytosol)

33. 3-oxoacyl-[acyl-carrier-protein] synthase (n-C16:1), EC 2.3.1.41
   H+ + Malonyl-[acyl-carrier protein] + Cis-tetradec-7-enoyl-[acyl-carrier protein] (n-C14:1) -> 3-oxo-cis-palm-9-eoyl-[acyl-carrier protein] + Acyl carrier protein + CO2  (cytosol)
   Genes: WP_013275855.1 or WP_013275861.1

34. 3-oxoacyl-[acyl-carrier-protein] reductase (n-C16:1), EC 1.1.1.100
   3-oxo-cis-palm-9-eoyl-[acyl-carrier protein] + H+ + NADPH -> (R)-3-hydroxy-cis-palm-9-eoyl-[acyl-carrier protein] + NADP+  (cytosol)
   Genes: WP_013275859.1

35. 3-hydroxyacyl-[acyl-carrier-protein] dehydratase (n-C16:1), EC 4.2.1.61
   (R)-3-hydroxy-cis-palm-9-eoyl-[acyl-carrier protein] -> H2O + Trans-3-cis-9-palmitoleoyl-[acyl-carrier protein]  (cytosol)
   Genes: WP_013276743.1

36. Enoyl-[acyl-carrier-protein] reductase (NADH) (n-C16:1), EC 1.3.1.9
   H+ + NADH + Trans-3-cis-9-palmitoleoyl-[acyl-carrier protein] -> Cis-hexadec-9-enoyl-[acyl-carrier protein] (n-C16:1) + NAD+  (cytosol)
   Genes: WP_013275857.1

37. 3-oxoacyl-[acyl-carrier-protein] synthase (n-C18:1), EC 2.3.1.179
   H+ + Cis-hexadec-9-enoyl-[acyl-carrier protein] (n-C16:1) + Malonyl-[acyl-carrier protein] -> 3-oxo-cis-vacc-11-enoyl-[acyl-carrier protein] + Acyl carrier protein + CO2  (cytosol)
   Genes: WP_013275855.1 or WP_013275861.1

38. 3-oxoacyl-[acyl-carrier-protein] reductase (n-C18:1), EC 1.1.1.100
   3-oxo-cis-vacc-11-enoyl-[acyl-carrier protein] + H+ + NADPH -> (R)-3-hydroxy-cis-vacc-11-enoyl-[acyl-carrier protein] + NADP+  (cytosol)
   Genes: WP_013275859.1

39. 3-hydroxyacyl-[acyl-carrier-protein] dehydratase (n-C18:1), EC 4.2.1.61
   (R)-3-hydroxy-cis-vacc-11-enoyl-[acyl-carrier protein] -> H2O + Trans-3-cis-11-vacceoyl-[acyl-carrier protein]  (cytosol)
   Genes: WP_013276743.1

40. Enoyl-[acyl-carrier-protein] reductase (NADH) (n-C18:1), EC 1.3.1.9
   H+ + NADH + Trans-3-cis-11-vacceoyl-[acyl-carrier protein] -> NAD+ + Cis-octadec-11-enoyl-[acyl-carrier protein] (n-C18:1)  (cytosol)
   Genes: WP_013275857.1

41. Acyl-[acyl-carrier-protein] synthetase  (n-C16:0), EC 6.2.1.20
   Acyl carrier protein + ATP + Hexadecanoate (n-C16:0) -> AMP + Palmitoyl-ACP (n-C16:0ACP) + Diphosphate  (cytosol)

42. Acyl-[acyl-carrier-protein] synthetase  (n-C16:1)
   Acyl carrier protein + ATP + Hexadecenoate (n-C16:1) -> AMP + Cis-hexadec-9-enoyl-[acyl-carrier protein] (n-C16:1) + Diphosphate  (cytosol)

43. Acyl-[acyl-carrier-protein] synthetase  (n-C12:0), EC 6.2.1.
   Acyl carrier protein + ATP + Dodecanoate (n-C12:0) -> AMP + Dodecanoyl-ACP (n-C12:0ACP) + Diphosphate  (cytosol)

44. Trans-2-decenoyl-ACP isomerase
   Trans-Dec-2-enoyl-[acyl-carrier protein] <-> Cis-dec-3-enoyl-[acyl-carrier protein] (n-C10:1)  (cytosol)

45. 3-oxoacyl-[acyl-carrier-protein] synthase (n-C12:1), EC 2.3.1.41
   Cis-dec-3-enoyl-[acyl-carrier protein] (n-C10:1) + H+ + Malonyl-[acyl-carrier protein] -> 3-oxo-cis-dodec-5-enoyl-[acyl-carrier protein] + Acyl carrier protein + CO2  (cytosol)
   Genes: WP_013275855.1 or WP_013275861.1

46. 3-oxoacyl-[acyl-carrier-protein] reductase (n-C12:1), EC 1.1.1.100
   3-oxo-cis-dodec-5-enoyl-[acyl-carrier protein] + H+ + NADPH -> (R)-3-hydroxy-cis-dodec-5-enoyl-[acyl-carrier protein] + NADP+  (cytosol)
   Genes: WP_013275859.1

47. 3-hydroxyacyl-[acyl-carrier-protein] dehydratase (n-C12:1), EC 4.2.1.61
   (R)-3-hydroxy-cis-dodec-5-enoyl-[acyl-carrier protein] -> H2O + Trans-3-cis-5-dodecenoyl-[acyl-carrier protein]  (cytosol)
   Genes: WP_013276743.1

48. Enoyl-[acyl-carrier-protein] reductase (NADH) (n-C12:1), EC 1.3.1.9
   H+ + NADH + Trans-3-cis-5-dodecenoyl-[acyl-carrier protein] -> Cis-dodec-5-enoyl-[acyl-carrier protein] (n-C12:1) + NAD+  (cytosol)
   Genes: WP_013275857.1

49. 3-oxoacyl-[acyl-carrier-protein] synthase (n-C14:1), EC 2.3.1.41
   Cis-dodec-5-enoyl-[acyl-carrier protein] (n-C12:1) + H+ + Malonyl-[acyl-carrier protein] -> 3-oxo-cis-myristol-7-eoyl-[acyl-carrier protein] + Acyl carrier protein + CO2  (cytosol)
   Genes: WP_013275855.1 or WP_013275861.1

50. 3-oxoacyl-[acyl-carrier-protein] reductase (n-C14:1), EC 1.1.1.100
   3-oxo-cis-myristol-7-eoyl-[acyl-carrier protein] + H+ + NADPH -> (R)-3-hydroxy-cis-myristol-7-eoyl-[acyl-carrier protein] + NADP+  (cytosol)
   Genes: WP_013275859.1

51. 3-hydroxyacyl-[acyl-carrier-protein] dehydratase (n-C14:1), EC 4.2.1.61
   (R)-3-hydroxy-cis-myristol-7-eoyl-[acyl-carrier protein] -> H2O + Trans-3-cis-7-myristoleoyl-[acyl-carrier protein]  (cytosol)
   Genes: WP_013276743.1

52. Enoyl-[acyl-carrier-protein] reductase (NADH) (n-C14:1), EC 1.3.1.9
   H+ + NADH + Trans-3-cis-7-myristoleoyl-[acyl-carrier protein] -> NAD+ + Cis-tetradec-7-enoyl-[acyl-carrier protein] (n-C14:1)  (cytosol)
   Genes: WP_013275857.1

53. D-alanine-D-alanine ligase (reversible), EC 6.3.2.4
   2 D-Alanine + ATP <-> ADP + D-Alanyl-D-alanine + H+ + Phosphate  (cytosol)
   Genes: WP_013275049.1 or WP_013275293.1

54. UDP-N-acetylmuramoyl-L-alanyl-D-glutamyl-meso-2,6-diaminopimeloyl-D-alanyl-D-alanine synthetase, EC 6.3.2.10
   D-Alanyl-D-alanine + ATP + UDP-N-acetylmuramoyl-L-alanyl-D-gamma-glutamyl-meso-2,6-diaminopimelate -> ADP + H+ + Phosphate + UDP-N-acetylmuramoyl-L-alanyl-D-glutamyl-meso-2,6-diaminopimeloyl-D-alanyl-D-alanine  (cytosol)
   Genes: WP_013275752.1

55. Phospho-N-acetylmuramoyl-pentapeptide-transferase (meso-2,6-diaminopimelate), EC 2.7.8.13
   Undecaprenyl phosphate + UDP-N-acetylmuramoyl-L-alanyl-D-glutamyl-meso-2,6-diaminopimeloyl-D-alanyl-D-alanine -> Undecaprenyl-diphospho-N-acetylmuramoyl-L-alanyl-D-glutamyl-meso-2,6-diaminopimeloyl-D-alanyl-D-alanine + UMP  (cytosol)
   Genes: WP_013275753.1

56. UDP-N-acetylglucosamine-N-acetylmuramyl-(pentapeptide)pyrophosphoryl-undecaprenol N-acetylglucosamine transferase, EC 2.4.1.227
   UDP-N-acetyl-D-glucosamine + Undecaprenyl-diphospho-N-acetylmuramoyl-L-alanyl-D-glutamyl-meso-2,6-diaminopimeloyl-D-alanyl-D-alanine -> H+ + Undecaprenyl-diphospho-N-acetylmuramoyl-(N-acetylglucosamine)-L-ala-D-glu-meso-2,6-diaminopimeloyl-D-ala-D-ala + UDP  (cytosol)
   Genes: WP_013275756.1 or WP_013276620.1

57. PBP substrate translocator
   Undecaprenyl-diphospho-N-acetylmuramoyl-(N-acetylglucosamine)-L-ala-D-glu-meso-2,6-diaminopimeloyl-D-ala-D-ala [cytosol] <-> Undecaprenyl-diphospho-N-acetylmuramoyl-(N-acetylglucosamine)-L-ala-D-glu-meso-2,6-diaminopimeloyl-D-ala-D-ala [extracellular space]
   Genes: WP_049817946.1

58. Murein polymerizing transglycosylase 2 (three linked units)
   Two linked disacharide pentapeptide murein units (uncrosslinked, middle of chain) + Undecaprenyl-diphospho-N-acetylmuramoyl-(N-acetylglucosamine)-L-ala-D-glu-meso-2,6-diaminopimeloyl-D-ala-D-ala -> H+ + Three linked disacharide pentapeptide murein units (uncrosslinked, middle of chain) + Undecaprenyl diphosphate  (extracellular space)
   Genes: WP_013276177.1

59. Murein crosslinking transpeptidase 1A:(A2pm->D-ala) (periplasm)
   Three linked disacharide pentapeptide murein units (uncrosslinked, middle of chain) -> 2 D-Alanine + Three disacharide linked murein units (pentapeptide crosslinked tetrapeptide (A2pm->D-ala) tetrapeptide corsslinked tetrapeptide (A2pm->D-ala)) (middle of chain)  (extracellular space)
   Genes: WP_013276177.1

60. Murein D,D-carboxypeptidase (murein5px4px4p) (periplasm), EC 3.4.16.4
   H2O + Three disacharide linked murein units (pentapeptide crosslinked tetrapeptide (A2pm->D-ala) tetrapeptide corsslinked tetrapeptide (A2pm->D-ala)) (middle of chain) -> D-Alanine + Three disacharide linked murein units (tetrapeptide crosslinked tetrapeptide (A2pm->D-ala) & tetrapeptide corsslinked tetrapeptide (A2pm->D-ala)) (middle of chain)  (extracellular space)
   Genes: WP_013276065.1

61. Undecaprenyl-diphosphatase (periplasm)
   H2O + Undecaprenyl diphosphate -> H+ + Phosphate + Undecaprenyl phosphate  (extracellular space)
   Genes: WP_013276407.1

62. Murein polymerizing transglycosylase
   2 Undecaprenyl-diphospho-N-acetylmuramoyl-(N-acetylglucosamine)-L-ala-D-glu-meso-2,6-diaminopimeloyl-D-ala-D-ala -> 2 H+ + Two linked disacharide pentapeptide murein units (uncrosslinked, middle of chain) + 2 Undecaprenyl diphosphate  (extracellular space)
   Genes: WP_013276177.1

63. Murein crosslinking transpeptidase 1A:(A2pm->D-ala) (periplasm)
   Two linked disacharide pentapeptide murein units (uncrosslinked, middle of chain) -> D-Alanine + Two disacharide linked murein units, pentapeptide crosslinked tetrapeptide (A2pm->D-ala) (middle of chain)  (extracellular space)
   Genes: WP_013276177.1

64. Murein D,D-carboxypeptidase (murein5px4p) (periplasm), EC 3.4.16.4
   H2O + Two disacharide linked murein units, pentapeptide crosslinked tetrapeptide (A2pm->D-ala) (middle of chain) -> D-Alanine + Two disacharide linked murein units, tetrapeptide corsslinked tetrapeptide (A2pm->D-ala) (middle of chain)  (extracellular space)
   Genes: WP_013276065.1

65. Murein crosslinking transpeptidase 1B:(A2pm->A2pm) (periplasm)
   Two linked disacharide pentapeptide murein units (uncrosslinked, middle of chain) -> D-Alanyl-D-alanine + Two disacharide linked murein units, pentapeptide corsslinked tripeptide (A2pm->A2pm) (middle of chain)  (extracellular space)
   Genes: WP_013276177.1

66. Murein D,D-carboxypeptidase (murein5p5p) (periplasm), EC 3.4.16.4
   H2O + Two linked disacharide pentapeptide murein units (uncrosslinked, middle of chain) -> D-Alanine + Two linked disacharide pentapeptide and tetrapeptide murein units (uncrosslinked, middle of chain)  (extracellular space)
   Genes: WP_013276065.1

67. Murein D,D-carboxypeptidase (murein5p4p) (periplasm), EC 3.4.16.4
   H2O + Two linked disacharide pentapeptide and tetrapeptide murein units (uncrosslinked, middle of chain) -> D-Alanine + Two linked disacharide tetrapeptide murein units (uncrosslinked, middle of chain)  (extracellular space)
   Genes: WP_013276065.1

68. Fatty-acid-CoA ligase (tetradecenoate transport via vectoral Co-A coupling)
   ATP [cytosol] + CoA [cytosol] + H+ [periplasm] + Tetradecenoate (n-C14:1) [periplasm] -> AMP [cytosol] + H+ [cytosol] + Diphosphate [cytosol] + Tetradecenoyl-CoA (n-C14:1CoA) [cytosol]

69. Fatty-acid-CoA thioesterase (tetradecenoate)
   H2O + Tetradecenoyl-CoA (n-C14:1CoA) -> CoA + H+ + Tetradecenoate (n-C14:1)  (cytosol)

70. Fatty-acid-CoA ligase (hexadecenoate transport via vectoral Co-A coupling)
   ATP [cytosol] + CoA [cytosol] + H+ [periplasm] + Hexadecenoate (n-C16:1) [periplasm] -> AMP [cytosol] + H+ [cytosol] + Hexadecenoyl-CoA (n-C16:1CoA) [cytosol] + Diphosphate [cytosol]

71. Fatty-acid-CoA thioesterase (hexadecenoate)
   H2O + Hexadecenoyl-CoA (n-C16:1CoA) -> CoA + H+ + Hexadecenoate (n-C16:1)  (cytosol)

72. Glucosamine-1-phosphate N-acetyltransferase, EC 2.3.1.157
   Acetyl-CoA + D-Glucosamine 1-phosphate -> N-Acetyl-D-glucosamine 1-phosphate + CoA + H+  (cytosol)
   Genes: WP_013274897.1

73. UDP-N-acetylglucosamine diphosphorylase, EC 2.7.7.23
   N-Acetyl-D-glucosamine 1-phosphate + H+ + UTP -> Diphosphate + UDP-N-acetyl-D-glucosamine  (cytosol)
   Genes: WP_013274897.1

74. UDP-N-acetylglucosamine 1-carboxyvinyltransferase, EC 2.5.1.7
   Phosphoenolpyruvate + UDP-N-acetyl-D-glucosamine -> Phosphate + UDP-N-acetyl-3-O-(1-carboxyvinyl)-D-glucosamine  (cytosol)
   Genes: WP_013275758.1 or WP_013276751.1

75. UDP-N-acetylenolpyruvoylglucosamine reductase, EC 1.3.1.98
   H+ + NADPH + UDP-N-acetyl-3-O-(1-carboxyvinyl)-D-glucosamine -> NADP+ + UDP-N-acetylmuramate  (cytosol)
   Genes: WP_013275656.1

76. UDP-N-acetylmuramoyl-L-alanine synthetase, EC 6.3.2.8
   L-Alanine + ATP + UDP-N-acetylmuramate -> ADP + H+ + Phosphate + UDP-N-acetylmuramoyl-L-alanine  (cytosol)
   Genes: WP_083768474.1

77. UDP-N-acetylmuramoyl-L-alanyl-D-glutamate synthetase, EC 6.3.2.9
   ATP + D-Glutamate + UDP-N-acetylmuramoyl-L-alanine -> ADP + H+ + Phosphate + UDP-N-acetylmuramoyl-L-alanyl-D-glutamate  (cytosol)
   Genes: WP_013275754.1

78. UDP-N-acetylmuramoyl-L-alanyl-D-glutamyl-meso-2,6-diaminopimelate synthetase, EC 6.3.2.13
   Meso-2,6-Diaminoheptanedioate + ATP + UDP-N-acetylmuramoyl-L-alanyl-D-glutamate -> ADP + H+ + Phosphate + UDP-N-acetylmuramoyl-L-alanyl-D-gamma-glutamyl-meso-2,6-diaminopimelate  (cytosol)
   Genes: WP_013275751.1

79. UTP-glucose-1-phosphate uridylyltransferase (irreversible), EC 2.7.7.9
   D-Glucose 1-phosphate + H+ + UTP -> Diphosphate + UDPglucose  (cytosol)
   Genes: WP_013275307.1

80. UDPglucose 6-dehydrogenase, EC 1.1.1.22
   H2O + 2 NAD+ + UDPglucose -> 3 H+ + 2 NADH + UDP-D-glucuronate  (cytosol)
   Genes: WP_013275327.1 or WP_013276359.1

81. Glutamine-fructose-6-phosphate transaminase, EC 2.6.1.16
   D-Fructose 6-phosphate + L-Glutamine -> D-Glucosamine 6-phosphate + L-Glutamate  (cytosol)
   Genes: WP_013276705.1

82. Phosphoglucosamine mutase, EC 5.4.2.10
   D-Glucosamine 1-phosphate <-> D-Glucosamine 6-phosphate  (cytosol)
   Genes: WP_013276706.1

83. Glutamate racemase, EC 5.1.1.3
   D-Glutamate <-> L-Glutamate  (cytosol)
   Genes: WP_013276916.1

84. Murein D,D-carboxypeptidase (murein5p3p) (periplasm), EC 3.4.16.4
   H2O + Two linked disacharide pentapeptide and tripeptide murein units (uncrosslinked, middle of chain) -> D-Alanine + Two linked disacharide tetrapeptide and tripeptide murein units (uncrosslinked, middle of chain)  (extracellular space)
   Genes: WP_013276065.1

85. Myo-inositol 1-phosphatase, EC 3.1.3.25
   H2O + 1D-myo-Inositol 1-phosphate -> Myo-Inositol + Phosphate  (cytosol)

86. Undecaprenyl-diphosphatase
   H2O + Undecaprenyl diphosphate -> H+ + Phosphate + Undecaprenyl phosphate  (cytosol)
   Genes: WP_013276407.1

87. GDP-mannose phyrophosphatase, EC 3.6.1.21
   GDP-D-mannose + H2O -> GMP + 2 H+ + D-Mannose 1-phosphate  (cytosol)

88. Mannose-1-phosphate guanylyltransferase (GDP), EC 2.7.7.22
   GDP + H+ + D-Mannose 1-phosphate -> GDP-D-mannose + Phosphate  (cytosol)
   Genes: WP_013276551.1